Organism: Eucalyptus grandis
Source: MapMan bin assignment (MapMan 3, Phytozome 201)

Genes assigned to this bin (29):
EUGRSUZ_H01204 LOC104419187 LOC104444841 LOC104440784 LOC104449724 LOC108954911 LOC104448383 LOC104439785 LOC104425198 LOC104435926 LOC104437096 LOC104448607 EUGRSUZ_H00366 LOC104421639 LOC104434734 LOC104453797 LOC104416089 LOC104453364 LOC104433716 LOC104448803 LOC104418881 LOC104445501 LOC104419675 LOC104437099 EUGRSUZ_H02954
LOC104433164 EUGRSUZ_H03381 EUGRSUZ_F02456 LOC104417184

MapMan bin: RNA > regulation of transcription > C2C2(Zn) CO-like, Constans-like zinc finger family
Identifier: 27.3.7
Parent bin: RNA > regulation of transcription
